EMBL GEMs Massilia alkalitolerans DSM 17462: Cell Envelope Biosynthesis
Organism: Massilia alkalitolerans DSM 17462
100 reactions and 55 genes.
The model file names no subsystems; reactions are grouped by the subsystem or pathway that their identifiers have in BiGG, VMH, KEGG or MetaCyc, so a group may be only a fragment of its pathway.

1. 3-oxoacyl-[acyl-carrier-protein] reductase (n-C4:0), EC 1.1.1.100
   Acetoacetyl-ACP + H+ + Nicotinamide adenine dinucleotide phosphate - reduced <=> (3R)-3-Hydroxyacyl-[acyl-carrier protein] + Nicotinamide adenine dinucleotide phosphate  (cytosol)
   Genes: WP_027863715.1 or WP_027864043.1 or WP_027864140.1 or WP_027864590.1 or WP_027866101.1 or WP_027867598.1

2. 3-hydroxyacyl-[acyl-carrier-protein] dehydratase (n-C4:0), EC 4.2.1.58
   (3R)-3-Hydroxyacyl-[acyl-carrier protein] => But-2-enoyl-[acyl-carrier protein] + H2O  (cytosol)
   Genes: WP_027865297.1

3. Enoyl-[acyl-carrier-protein] reductase (NADH) (n-C4:0), EC 2.3.1.-
   But-2-enoyl-[acyl-carrier protein] + H+ + Nicotinamide adenine dinucleotide - reduced => Butyryl-ACP (n-C4:0ACP) + Nicotinamide adenine dinucleotide  (cytosol)

4. 3-oxoacyl-[acyl-carrier-protein] synthase (n-C6:0), EC 2.3.1.86
   Butyryl-ACP (n-C4:0ACP) + H+ + Malonyl-[acyl-carrier protein] => 3-Oxohexanoyl-[acyl-carrier protein] + Acyl carrier protein + CO2  (cytosol)
   Genes: WP_027863714.1 or WP_027863717.1 or WP_027864579.1 or WP_027865388.1 or WP_027865391.1

5. 3-oxoacyl-[acyl-carrier-protein] reductase (n-C6:0), EC 2.3.1.86
   3-Oxohexanoyl-[acyl-carrier protein] + H+ + Nicotinamide adenine dinucleotide phosphate - reduced <=> (R)-3-Hydroxyhexanoyl-[acyl-carrier protein] + Nicotinamide adenine dinucleotide phosphate  (cytosol)
   Genes: WP_027863715.1 or WP_027864043.1 or WP_027864140.1 or WP_027864590.1 or WP_027866101.1 or WP_027867598.1

6. 3-hydroxyacyl-[acyl-carrier-protein] dehydratase (n-C6:0), EC 4.2.1.59
   (R)-3-Hydroxyhexanoyl-[acyl-carrier protein] => H2O + Trans-Hex-2-enoyl-[acyl-carrier protein]  (cytosol)
   Genes: WP_027865297.1

7. Enoyl-[acyl-carrier-protein] reductase (NADH) (n-C6:0), EC 2.3.1.-
   H+ + Nicotinamide adenine dinucleotide - reduced + Trans-Hex-2-enoyl-[acyl-carrier protein] => Hexanoyl-ACP (n-C6:0ACP) + Nicotinamide adenine dinucleotide  (cytosol)

8. 3-oxoacyl-[acyl-carrier-protein] synthase (n-C8:0), EC 2.3.1.86
   H+ + Hexanoyl-ACP (n-C6:0ACP) + Malonyl-[acyl-carrier protein] => 3-Oxooctanoyl-[acyl-carrier protein] + Acyl carrier protein + CO2  (cytosol)
   Genes: WP_027863714.1 or WP_027863717.1 or WP_027864579.1 or WP_027865388.1 or WP_027865391.1

9. 3-oxoacyl-[acyl-carrier-protein] reductase (n-C8:0), EC 2.3.1.86
   3-Oxooctanoyl-[acyl-carrier protein] + H+ + Nicotinamide adenine dinucleotide phosphate - reduced <=> (R)-3-Hydroxyoctanoyl-[acyl-carrier protein] + Nicotinamide adenine dinucleotide phosphate  (cytosol)
   Genes: WP_027863715.1 or WP_027864043.1 or WP_027864140.1 or WP_027864590.1 or WP_027866101.1 or WP_027867598.1

10. 3-hydroxyacyl-[acyl-carrier-protein] dehydratase (n-C8:0), EC 4.2.1.59
   (R)-3-Hydroxyoctanoyl-[acyl-carrier protein] => H2O + Trans-Oct-2-enoyl-[acyl-carrier protein]  (cytosol)
   Genes: WP_027865297.1

11. Enoyl-[acyl-carrier-protein] reductase (NADH) (n-C8:0), EC 2.3.1.-
   H+ + Nicotinamide adenine dinucleotide - reduced + Trans-Oct-2-enoyl-[acyl-carrier protein] => Nicotinamide adenine dinucleotide + Octanoyl-ACP (n-C8:0ACP)  (cytosol)

12. 3-oxoacyl-[acyl-carrier-protein] synthase (n-C10:0), EC 2.3.1.86
   H+ + Malonyl-[acyl-carrier protein] + Octanoyl-ACP (n-C8:0ACP) => 3-Oxodecanoyl-[acyl-carrier protein] + Acyl carrier protein + CO2  (cytosol)
   Genes: WP_027863714.1 or WP_027863717.1 or WP_027864579.1 or WP_027865388.1 or WP_027865391.1

13. 3-oxoacyl-[acyl-carrier-protein] reductase (n-C10:0), EC 2.3.1.86
   3-Oxodecanoyl-[acyl-carrier protein] + H+ + Nicotinamide adenine dinucleotide phosphate - reduced <=> (R)-3-Hydroxydecanoyl-[acyl-carrier protein] + Nicotinamide adenine dinucleotide phosphate  (cytosol)
   Genes: WP_027863715.1 or WP_027864043.1 or WP_027864140.1 or WP_027864590.1 or WP_027866101.1 or WP_027867598.1

14. 3-hydroxyacyl-[acyl-carrier-protein] dehydratase (n-C10:0), EC 4.2.1.59
   (R)-3-Hydroxydecanoyl-[acyl-carrier protein] => H2O + Trans-Dec-2-enoyl-[acyl-carrier protein]  (cytosol)
   Genes: WP_027865297.1

15. Trans-2-decenoyl-ACP isomerase
   Trans-Dec-2-enoyl-[acyl-carrier protein] <=> Cis-dec-3-enoyl-[acyl-carrier protein] (n-C10:1)  (cytosol)
   Genes: WP_027865297.1

16. 3-oxoacyl-[acyl-carrier-protein] synthase (n-C12:1), EC 2.3.1.41
   Cis-dec-3-enoyl-[acyl-carrier protein] (n-C10:1) + H+ + Malonyl-[acyl-carrier protein] => 3-oxo-cis-dodec-5-enoyl-[acyl-carrier protein] + Acyl carrier protein + CO2  (cytosol)
   Genes: WP_027863714.1 or WP_027863717.1 or WP_027864579.1 or WP_027865388.1 or WP_027865391.1

17. 3-oxoacyl-[acyl-carrier-protein] reductase (n-C12:1), EC 1.1.1.100
   3-oxo-cis-dodec-5-enoyl-[acyl-carrier protein] + H+ + Nicotinamide adenine dinucleotide phosphate - reduced => (R)-3-hydroxy-cis-dodec-5-enoyl-[acyl-carrier protein] + Nicotinamide adenine dinucleotide phosphate  (cytosol)
   Genes: WP_027863715.1 or WP_027864043.1 or WP_027864140.1 or WP_027864590.1 or WP_027866101.1 or WP_027867598.1

18. 3-hydroxyacyl-[acyl-carrier-protein] dehydratase (n-C12:1), EC 4.2.1.61
   (R)-3-hydroxy-cis-dodec-5-enoyl-[acyl-carrier protein] => H2O + Trans-3-cis-5-dodecenoyl-[acyl-carrier protein]  (cytosol)
   Genes: WP_027865297.1

19. Enoyl-[acyl-carrier-protein] reductase (NADH) (n-C12:1), EC 1.3.1.9
   H+ + Nicotinamide adenine dinucleotide - reduced + Trans-3-cis-5-dodecenoyl-[acyl-carrier protein] => Cis-dodec-5-enoyl-[acyl-carrier protein] (n-C12:1) + Nicotinamide adenine dinucleotide  (cytosol)

20. 3-oxoacyl-[acyl-carrier-protein] synthase (n-C14:1), EC 2.3.1.41
   Cis-dodec-5-enoyl-[acyl-carrier protein] (n-C12:1) + H+ + Malonyl-[acyl-carrier protein] => 3-oxo-cis-myristol-7-eoyl-[acyl-carrier protein] + Acyl carrier protein + CO2  (cytosol)
   Genes: WP_027863714.1 or WP_027863717.1 or WP_027864579.1 or WP_027865388.1 or WP_027865391.1

21. 3-oxoacyl-[acyl-carrier-protein] reductase (n-C14:1), EC 1.1.1.100
   3-oxo-cis-myristol-7-eoyl-[acyl-carrier protein] + H+ + Nicotinamide adenine dinucleotide phosphate - reduced => (R)-3-hydroxy-cis-myristol-7-eoyl-[acyl-carrier protein] + Nicotinamide adenine dinucleotide phosphate  (cytosol)
   Genes: WP_027863715.1 or WP_027864043.1 or WP_027864140.1 or WP_027864590.1 or WP_027866101.1 or WP_027867598.1

22. 3-hydroxyacyl-[acyl-carrier-protein] dehydratase (n-C14:1), EC 4.2.1.61
   (R)-3-hydroxy-cis-myristol-7-eoyl-[acyl-carrier protein] => H2O + Trans-3-cis-7-myristoleoyl-[acyl-carrier protein]  (cytosol)
   Genes: WP_027865297.1

23. Enoyl-[acyl-carrier-protein] reductase (NADH) (n-C14:1), EC 1.3.1.9
   H+ + Nicotinamide adenine dinucleotide - reduced + Trans-3-cis-7-myristoleoyl-[acyl-carrier protein] => Nicotinamide adenine dinucleotide + Cis-tetradec-7-enoyl-[acyl-carrier protein] (n-C14:1)  (cytosol)

24. 3-oxoacyl-[acyl-carrier-protein] synthase (n-C16:1), EC 2.3.1.41
   H+ + Malonyl-[acyl-carrier protein] + Cis-tetradec-7-enoyl-[acyl-carrier protein] (n-C14:1) => 3-oxo-cis-palm-9-eoyl-[acyl-carrier protein] + Acyl carrier protein + CO2  (cytosol)
   Genes: WP_027863714.1 or WP_027863717.1 or WP_027864579.1 or WP_027865388.1 or WP_027865391.1

25. 3-oxoacyl-[acyl-carrier-protein] reductase (n-C16:1), EC 1.1.1.100
   3-oxo-cis-palm-9-eoyl-[acyl-carrier protein] + H+ + Nicotinamide adenine dinucleotide phosphate - reduced => (R)-3-hydroxy-cis-palm-9-eoyl-[acyl-carrier protein] + Nicotinamide adenine dinucleotide phosphate  (cytosol)
   Genes: WP_027863715.1 or WP_027864043.1 or WP_027864140.1 or WP_027864590.1 or WP_027866101.1 or WP_027867598.1

26. 3-hydroxyacyl-[acyl-carrier-protein] dehydratase (n-C16:1), EC 4.2.1.61
   (R)-3-hydroxy-cis-palm-9-eoyl-[acyl-carrier protein] => H2O + Trans-3-cis-9-palmitoleoyl-[acyl-carrier protein]  (cytosol)
   Genes: WP_027865297.1

27. Enoyl-[acyl-carrier-protein] reductase (NADH) (n-C16:1), EC 1.3.1.9
   H+ + Nicotinamide adenine dinucleotide - reduced + Trans-3-cis-9-palmitoleoyl-[acyl-carrier protein] => Cis-hexadec-9-enoyl-[acyl-carrier protein] (n-C16:1) + Nicotinamide adenine dinucleotide  (cytosol)

28. 3-oxoacyl-[acyl-carrier-protein] synthase (n-C18:1), EC 2.3.1.179
   H+ + Cis-hexadec-9-enoyl-[acyl-carrier protein] (n-C16:1) + Malonyl-[acyl-carrier protein] => 3-oxo-cis-vacc-11-enoyl-[acyl-carrier protein] + Acyl carrier protein + CO2  (cytosol)
   Genes: WP_027863714.1 or WP_027863717.1 or WP_027864579.1 or WP_027865388.1 or WP_027865391.1

29. 3-oxoacyl-[acyl-carrier-protein] reductase (n-C18:1), EC 1.1.1.100
   3-oxo-cis-vacc-11-enoyl-[acyl-carrier protein] + H+ + Nicotinamide adenine dinucleotide phosphate - reduced => (R)-3-hydroxy-cis-vacc-11-enoyl-[acyl-carrier protein] + Nicotinamide adenine dinucleotide phosphate  (cytosol)
   Genes: WP_027863715.1 or WP_027864043.1 or WP_027864140.1 or WP_027864590.1 or WP_027866101.1 or WP_027867598.1

30. 3-hydroxyacyl-[acyl-carrier-protein] dehydratase (n-C18:1), EC 4.2.1.61
   (R)-3-hydroxy-cis-vacc-11-enoyl-[acyl-carrier protein] => H2O + Trans-3-cis-11-vacceoyl-[acyl-carrier protein]  (cytosol)
   Genes: WP_027865297.1

31. Enoyl-[acyl-carrier-protein] reductase (NADH) (n-C18:1), EC 1.3.1.9
   H+ + Nicotinamide adenine dinucleotide - reduced + Trans-3-cis-11-vacceoyl-[acyl-carrier protein] => Nicotinamide adenine dinucleotide + Cis-octadec-11-enoyl-[acyl-carrier protein] (n-C18:1)  (cytosol)

32. Acyl-[acyl-carrier-protein] synthetase (n-C14:0), EC 6.2.1.20
   Acyl carrier protein + ATP + Tetradecanoate (n-C14:0) => AMP + Myristoyl-ACP (n-C14:0ACP) + Diphosphate  (cytosol)
   Genes: WP_027866770.1

33. 3-oxoacyl-[acyl-carrier-protein] synthase (n-C16:0), EC 2.3.1.86
   H+ + Malonyl-[acyl-carrier protein] + Myristoyl-ACP (n-C14:0ACP) => 3-Oxohexadecanoyl-[acyl-carrier protein] + Acyl carrier protein + CO2  (cytosol)
   Genes: WP_027863714.1 or WP_027863717.1 or WP_027864579.1 or WP_027865388.1 or WP_027865391.1

34. 3-oxoacyl-[acyl-carrier-protein] reductase (n-C16:0), EC 2.3.1.86
   3-Oxohexadecanoyl-[acyl-carrier protein] + H+ + Nicotinamide adenine dinucleotide phosphate - reduced <=> R-3-hydroxypalmitoyl-[acyl-carrier protein] + Nicotinamide adenine dinucleotide phosphate  (cytosol)
   Genes: WP_027863715.1 or WP_027864043.1 or WP_027864140.1 or WP_027864590.1 or WP_027866101.1 or WP_027867598.1

35. 3-hydroxyacyl-[acyl-carrier-protein] dehydratase (n-C16:0), EC 4.2.1.59
   R-3-hydroxypalmitoyl-[acyl-carrier protein] => H2O + Trans-Hexadec-2-enoyl-[acyl-carrier protein]  (cytosol)
   Genes: WP_027865297.1

36. Enoyl-[acyl-carrier-protein] reductase (NADH) (n-C16:0), EC 1.3.1.9
   H+ + Nicotinamide adenine dinucleotide - reduced + Trans-Hexadec-2-enoyl-[acyl-carrier protein] => Nicotinamide adenine dinucleotide + Palmitoyl-ACP (n-C16:0ACP)  (cytosol)

37. 3-oxoacyl-[acyl-carrier-protein] synthase (n-C18:0), EC 2.3.1.41
   H+ + Malonyl-[acyl-carrier protein] + Palmitoyl-ACP (n-C16:0ACP) => 3-Oxooctadecanoyl-[acyl-carrier protein] + Acyl carrier protein + CO2  (cytosol)
   Genes: WP_027863714.1 or WP_027863717.1 or WP_027864579.1 or WP_027865388.1 or WP_027865391.1

38. 3-oxoacyl-[acyl-carrier-protein] reductase (n-C18:0), EC 1.1.1.100
   3-Oxooctadecanoyl-[acyl-carrier protein] + H+ + Nicotinamide adenine dinucleotide phosphate - reduced <=> (R)-3-Hydroxyoctadecanoyl-[acyl-carrier protein] + Nicotinamide adenine dinucleotide phosphate  (cytosol)
   Genes: WP_027863715.1 or WP_027864043.1 or WP_027864140.1 or WP_027864590.1 or WP_027866101.1 or WP_027867598.1

39. 3-hydroxyacyl-[acyl-carrier-protein] dehydratase (n-C18:0), EC 4.2.1.61
   (R)-3-Hydroxyoctadecanoyl-[acyl-carrier protein] => H2O + Trans-octadec-2-enoyl-[acyl-carrier protein]  (cytosol)
   Genes: WP_027865297.1

40. Enoyl-[acyl-carrier-protein] reductase (NADH) (n-C18:0), EC 1.3.1.9
   H+ + Nicotinamide adenine dinucleotide - reduced + Trans-octadec-2-enoyl-[acyl-carrier protein] => Nicotinamide adenine dinucleotide + Octadecanoyl-ACP (n-C18:0ACP)  (cytosol)

41. Acyl-[acyl-carrier-protein] synthetase  (n-C14:1), EC 6.2.1.20
   Acyl carrier protein + ATP + Tetradecenoate (n-C14:1) => AMP + Diphosphate + Cis-tetradec-7-enoyl-[acyl-carrier protein] (n-C14:1)  (cytosol)
   Genes: WP_027866770.1

42. Acyl-[acyl-carrier-protein] synthetase  (n-C16:0), EC 6.2.1.20
   Acyl carrier protein + ATP + Hexadecanoate (n-C16:0) => AMP + Palmitoyl-ACP (n-C16:0ACP) + Diphosphate  (cytosol)
   Genes: WP_027866770.1

43. Acyl-[acyl-carrier-protein] synthetase  (n-C16:1)
   Acyl carrier protein + ATP + Hexadecenoate (n-C16:1) => AMP + Cis-hexadec-9-enoyl-[acyl-carrier protein] (n-C16:1) + Diphosphate  (cytosol)
   Genes: WP_027866770.1

44. Acyl-[acyl-carrier-protein] synthetase  (n-C18:1)
   Acyl carrier protein + ATP + Octadecenoate (n-C18:1) => AMP + Cis-octadec-11-enoyl-[acyl-carrier protein] (n-C18:1) + Diphosphate  (cytosol)
   Genes: WP_027866770.1

45. Acyl-[acyl-carrier-protein] synthetase  (n-C18:0), EC 6.2.1.20
   Acyl carrier protein + ATP + Octadecanoate (n-C18:0) => AMP + Octadecanoyl-ACP (n-C18:0ACP) + Diphosphate  (cytosol)
   Genes: WP_027866770.1

46. Acyl-[acyl-carrier-protein] synthetase  (n-C12:0), EC 6.2.1.
   Acyl carrier protein + ATP + Dodecanoate (n-C12:0) => AMP + Dodecanoyl-ACP (n-C12:0ACP) + Diphosphate  (cytosol)
   Genes: WP_027866770.1

47. 3-oxoacyl-[acyl-carrier-protein] synthase (n-C14:0), EC 2.3.1.86
   Dodecanoyl-ACP (n-C12:0ACP) + H+ + Malonyl-[acyl-carrier protein] => 3-Oxotetradecanoyl-[acyl-carrier protein] + Acyl carrier protein + CO2  (cytosol)
   Genes: WP_027863714.1 or WP_027863717.1 or WP_027864579.1 or WP_027865388.1 or WP_027865391.1

48. 3-oxoacyl-[acyl-carrier-protein] reductase (n-C14:0), EC 2.3.1.86
   3-Oxotetradecanoyl-[acyl-carrier protein] + H+ + Nicotinamide adenine dinucleotide phosphate - reduced <=> (R)-3-Hydroxytetradecanoyl-[acyl-carrier protein] + Nicotinamide adenine dinucleotide phosphate  (cytosol)
   Genes: WP_027863715.1 or WP_027864043.1 or WP_027864140.1 or WP_027864590.1 or WP_027866101.1 or WP_027867598.1

49. 3-hydroxyacyl-[acyl-carrier-protein] dehydratase (n-C14:0), EC 4.2.1.59
   (R)-3-Hydroxytetradecanoyl-[acyl-carrier protein] => H2O + Trans-Tetradec-2-enoyl-[acyl-carrier protein]  (cytosol)
   Genes: WP_027865297.1

50. Enoyl-[acyl-carrier-protein] reductase (NADH) (n-C14:0), EC 2.3.1.-
   H+ + Nicotinamide adenine dinucleotide - reduced + Trans-Tetradec-2-enoyl-[acyl-carrier protein] => Myristoyl-ACP (n-C14:0ACP) + Nicotinamide adenine dinucleotide  (cytosol)

51. Acyl-[acyl-carrier-protein] synthetase  (n-C10:0), EC 6.2.1.20
   Acyl carrier protein + ATP + Decanoate (n-C10:0) => AMP + Decanoyl-ACP (n-C10:0ACP) + Diphosphate  (cytosol)
   Genes: WP_027866770.1

52. 3-oxoacyl-[acyl-carrier-protein] synthase (n-C12:0), EC 2.3.1.86
   Decanoyl-ACP (n-C10:0ACP) + H+ + Malonyl-[acyl-carrier protein] => 3-Oxododecanoyl-[acyl-carrier protein] + Acyl carrier protein + CO2  (cytosol)
   Genes: WP_027863714.1 or WP_027863717.1 or WP_027864579.1 or WP_027865388.1 or WP_027865391.1

53. 3-oxoacyl-[acyl-carrier-protein] reductase (n-C12:0), EC 2.3.1.86
   3-Oxododecanoyl-[acyl-carrier protein] + H+ + Nicotinamide adenine dinucleotide phosphate - reduced <=> (R)-3-Hydroxydodecanoyl-[acyl-carrier protein] + Nicotinamide adenine dinucleotide phosphate  (cytosol)
   Genes: WP_027863715.1 or WP_027864043.1 or WP_027864140.1 or WP_027864590.1 or WP_027866101.1 or WP_027867598.1

54. Acyl-[acyl-carrier-protein] synthetase  (n-C8:0), EC 6.2.1.
   Acyl carrier protein + ATP + Octanoate (n-C8:0) => AMP + Octanoyl-ACP (n-C8:0ACP) + Diphosphate  (cytosol)
   Genes: WP_027866770.1

55. D-alanine-D-alanine ligase (reversible), EC 6.3.2.4
   2 D-Alanine + ATP <=> ADP + D-Alanyl-D-alanine + H+ + Phosphate  (cytosol)
   Genes: WP_027867867.1

56. UDP-N-acetylmuramoyl-L-alanyl-D-glutamyl-meso-2,6-diaminopimeloyl-D-alanyl-D-alanine synthetase, EC 6.3.2.10
   D-Alanyl-D-alanine + ATP + UDP-N-acetylmuramoyl-L-alanyl-D-gamma-glutamyl-meso-2,6-diaminopimelate => ADP + H+ + Phosphate + UDP-N-acetylmuramoyl-L-alanyl-D-glutamyl-meso-2,6-diaminopimeloyl-D-alanyl-D-alanine  (cytosol)
   Genes: WP_027867873.1

57. Phospho-N-acetylmuramoyl-pentapeptide-transferase (meso-2,6-diaminopimelate), EC 2.7.8.13
   Undecaprenyl phosphate + UDP-N-acetylmuramoyl-L-alanyl-D-glutamyl-meso-2,6-diaminopimeloyl-D-alanyl-D-alanine => Undecaprenyl-diphospho-N-acetylmuramoyl-L-alanyl-D-glutamyl-meso-2,6-diaminopimeloyl-D-alanyl-D-alanine + UMP  (cytosol)
   Genes: WP_027867872.1

58. UDP-N-acetylglucosamine-N-acetylmuramyl-(pentapeptide)pyrophosphoryl-undecaprenol N-acetylglucosamine transferase, EC 2.4.1.227
   UDP-N-acetyl-D-glucosamine + Undecaprenyl-diphospho-N-acetylmuramoyl-L-alanyl-D-glutamyl-meso-2,6-diaminopimeloyl-D-alanyl-D-alanine => H+ + Undecaprenyl-diphospho-N-acetylmuramoyl-(N-acetylglucosamine)-L-ala-D-glu-meso-2,6-diaminopimeloyl-D-ala-D-ala + UDP  (cytosol)
   Genes: WP_027867869.1

59. Fatty-acid-CoA ligase (decanoate transport via vectoral Co-A coupling)
   ATP [cytosol] + Coenzyme A [cytosol] + Decanoate (n-C10:0) [periplasm] + H+ [periplasm] => AMP [cytosol] + Decanoyl-CoA (n-C10:0CoA) [cytosol] + H+ [cytosol] + Diphosphate [cytosol]
   Genes: WP_027864916.1 or WP_027864917.1 or WP_027865263.1 or WP_027867408.1 or WP_051306182.1

60. Fatty-acid-CoA thioesterase (decanoate), EC 3.1.2.2
   Decanoyl-CoA (n-C10:0CoA) + H2O => Coenzyme A + Decanoate (n-C10:0) + H+  (cytosol)

61. Fatty-acid-CoA ligase (dodecanoate transport via vectoral Co-A coupling)
   ATP [cytosol] + Coenzyme A [cytosol] + Dodecanoate (n-C12:0) [periplasm] + H+ [periplasm] => AMP [cytosol] + Dodecanoyl-CoA (n-C12:0CoA) [cytosol] + H+ [cytosol] + Diphosphate [cytosol]
   Genes: WP_027864916.1 or WP_027864917.1 or WP_027865263.1 or WP_027867408.1 or WP_051306182.1

62. Fatty-acid-CoA ligase (tetradecanoate transport via vectoral Co-A coupling)
   ATP [cytosol] + Coenzyme A [cytosol] + H+ [periplasm] + Tetradecanoate (n-C14:0) [periplasm] => AMP [cytosol] + H+ [cytosol] + Diphosphate [cytosol] + Tetradecanoyl-CoA (n-C14:0CoA) [cytosol]
   Genes: WP_027864916.1 or WP_027864917.1 or WP_027865263.1 or WP_027867408.1 or WP_051306182.1

63. Fatty-acid-CoA thioesterase (tetradecanoate), EC 3.1.2.2
   H2O + Tetradecanoyl-CoA (n-C14:0CoA) => Coenzyme A + H+ + Tetradecanoate (n-C14:0)  (cytosol)
   Genes: WP_027865591.1

64. Fatty-acid-CoA ligase (tetradecenoate transport via vectoral Co-A coupling)
   ATP [cytosol] + Coenzyme A [cytosol] + H+ [periplasm] + Tetradecenoate (n-C14:1) [periplasm] => AMP [cytosol] + H+ [cytosol] + Diphosphate [cytosol] + Tetradecenoyl-CoA (n-C14:1CoA) [cytosol]
   Genes: WP_027864916.1 or WP_027865263.1 or WP_027867408.1 or WP_051306182.1

65. Fatty-acid-CoA thioesterase (tetradecenoate)
   H2O + Tetradecenoyl-CoA (n-C14:1CoA) => Coenzyme A + H+ + Tetradecenoate (n-C14:1)  (cytosol)

66. Fatty-acid-CoA ligase (hexadecanoate transport via vectoral Co-A coupling)
   ATP [cytosol] + Coenzyme A [cytosol] + H+ [periplasm] + Hexadecanoate (n-C16:0) [periplasm] => AMP [cytosol] + H+ [cytosol] + Palmitoyl-CoA (n-C16:0CoA) [cytosol] + Diphosphate [cytosol]
   Genes: WP_027864916.1 or WP_027864917.1 or WP_027865263.1 or WP_027867408.1 or WP_051306182.1

67. Fatty-acid-CoA thioesterase (hexadecanoate), EC 3.1.2.22
   H2O + Palmitoyl-CoA (n-C16:0CoA) => Coenzyme A + H+ + Hexadecanoate (n-C16:0)  (cytosol)
   Genes: WP_027865591.1

68. Fatty-acid-CoA ligase (hexadecenoate transport via vectoral Co-A coupling)
   ATP [cytosol] + Coenzyme A [cytosol] + H+ [periplasm] + Hexadecenoate (n-C16:1) [periplasm] => AMP [cytosol] + H+ [cytosol] + Hexadecenoyl-CoA (n-C16:1CoA) [cytosol] + Diphosphate [cytosol]
   Genes: WP_027864916.1 or WP_027865263.1 or WP_027867408.1 or WP_051306182.1

69. Fatty-acid-CoA thioesterase (hexadecenoate)
   H2O + Hexadecenoyl-CoA (n-C16:1CoA) => Coenzyme A + H+ + Hexadecenoate (n-C16:1)  (cytosol)
   Genes: WP_027865591.1

70. Fatty-acid-CoA ligase (octadecanoate transport via vectoral Co-A coupling)
   ATP [cytosol] + Coenzyme A [cytosol] + H+ [periplasm] + Octadecanoate (n-C18:0) [periplasm] => AMP [cytosol] + H+ [cytosol] + Diphosphate [cytosol] + Stearoyl-CoA (n-C18:0CoA) [cytosol]
   Genes: WP_027864916.1 or WP_027865263.1 or WP_027867408.1 or WP_051306182.1

71. Fatty-acid-CoA ligase (octadecenoate transport via vectoral Co-A coupling)
   ATP [cytosol] + Coenzyme A [cytosol] + H+ [periplasm] + Octadecenoate (n-C18:1) [periplasm] => AMP [cytosol] + H+ [cytosol] + Octadecenoyl-CoA (n-C18:1CoA) [cytosol] + Diphosphate [cytosol]
   Genes: WP_027864916.1 or WP_027865263.1 or WP_027867408.1 or WP_051306182.1

72. Fatty-acid-CoA thioesterase (octadecenoate)
   H2O + Octadecenoyl-CoA (n-C18:1CoA) => Coenzyme A + H+ + Octadecenoate (n-C18:1)  (cytosol)

73. Fatty-acid-CoA ligase (hexanoate transport via vectoral Co-A coupling)
   ATP [cytosol] + Coenzyme A [cytosol] + H+ [periplasm] + Hexanoate (n-C6:0) [periplasm] => AMP [cytosol] + H+ [cytosol] + Hexanoyl-CoA (n-C6:0CoA) [cytosol] + Diphosphate [cytosol]
   Genes: WP_027864916.1 or WP_027864917.1 or WP_027865263.1 or WP_027867408.1 or WP_051306182.1

74. Fatty-acid-CoA thioesterase (hexanoate)
   H2O + Hexanoyl-CoA (n-C6:0CoA) => Coenzyme A + H+ + Hexanoate (n-C6:0)  (cytosol)

75. Fatty-acid-CoA ligase (octanoate transport via vectoral Co-A coupling)
   ATP [cytosol] + Coenzyme A [cytosol] + H+ [periplasm] + Octanoate (n-C8:0) [periplasm] => AMP [cytosol] + H+ [cytosol] + Octanoyl-CoA (n-C8:0CoA) [cytosol] + Diphosphate [cytosol]
   Genes: WP_027864916.1 or WP_027864917.1 or WP_027865263.1 or WP_027867408.1 or WP_051306182.1

76. Fatty-acid-CoA thioesterase (octanoate)
   H2O + Octanoyl-CoA (n-C8:0CoA) => Coenzyme A + H+ + Octanoate (n-C8:0)  (cytosol)

77. Glucosamine-1-phosphate N-acetyltransferase, EC 2.3.1.157
   Acetyl-CoA + D-Glucosamine 1-phosphate => N-Acetyl-D-glucosamine 1-phosphate + Coenzyme A + H+  (cytosol)
   Genes: WP_027864670.1 or WP_027866524.1

78. UDP-N-acetylglucosamine diphosphorylase, EC 2.7.7.23
   N-Acetyl-D-glucosamine 1-phosphate + H+ + UTP => Diphosphate + UDP-N-acetyl-D-glucosamine  (cytosol)
   Genes: WP_027864670.1 or WP_027866524.1

79. UDP-N-acetylglucosamine:undecaprenylphosphate N-acetylglucosamine -1-phosphate transferase
   UDP-N-acetyl-D-glucosamine + Undecaprenyl phosphate => UMP + Undecaprenyl diphospho N-acetyl-glucosamine  (cytosol)
   Genes: WP_027864488.1 or WP_027866659.1

80. UDP-N-acetylglucosamine 1-carboxyvinyltransferase, EC 2.5.1.7
   Phosphoenolpyruvate + UDP-N-acetyl-D-glucosamine => Phosphate + UDP-N-acetyl-3-O-(1-carboxyvinyl)-D-glucosamine  (cytosol)
   Genes: WP_027866449.1

81. UDP-N-acetylenolpyruvoylglucosamine reductase, EC 1.3.1.98
   H+ + Nicotinamide adenine dinucleotide phosphate - reduced + UDP-N-acetyl-3-O-(1-carboxyvinyl)-D-glucosamine => Nicotinamide adenine dinucleotide phosphate + UDP-N-acetylmuramate  (cytosol)
   Genes: WP_027866215.1

82. UDP-N-acetylmuramoyl-L-alanine synthetase, EC 6.3.2.8
   L-Alanine + ATP + UDP-N-acetylmuramate => ADP + H+ + Phosphate + UDP-N-acetylmuramoyl-L-alanine  (cytosol)
   Genes: WP_027867868.1

83. UDP-N-acetylmuramoyl-L-alanyl-D-glutamate synthetase, EC 6.3.2.9
   ATP + D-Glutamate + UDP-N-acetylmuramoyl-L-alanine => ADP + H+ + Phosphate + UDP-N-acetylmuramoyl-L-alanyl-D-glutamate  (cytosol)
   Genes: WP_027867871.1

84. UDP-N-acetylmuramoyl-L-alanyl-D-glutamyl-meso-2,6-diaminopimelate synthetase, EC 6.3.2.13
   Meso-2,6-Diaminoheptanedioate + ATP + UDP-N-acetylmuramoyl-L-alanyl-D-glutamate => ADP + H+ + Phosphate + UDP-N-acetylmuramoyl-L-alanyl-D-gamma-glutamyl-meso-2,6-diaminopimelate  (cytosol)
   Genes: WP_027867874.1

85. Glucose-1-phosphate thymidylyltransferase, EC 2.7.7.24
   DTTP + D-Glucose 1-phosphate + H+ => DTDPglucose + Diphosphate  (cytosol)
   Genes: WP_027864474.1 or WP_027866524.1 or WP_027867815.1

86. DTDPglucose 4,6-dehydratase, EC 4.2.1.46
   DTDPglucose => DTDP-4-dehydro-6-deoxy-D-glucose + H2O  (cytosol)
   Genes: WP_027864476.1 or WP_027867814.1 or WP_036213131.1

87. DTDP-4-dehydrorhamnose 3,5-epimerase, EC 5.1.3.13
   DTDP-4-dehydro-6-deoxy-D-glucose => DTDP-4-dehydro-6-deoxy-L-mannose  (cytosol)
   Genes: WP_027864473.1

88. DTDP-4-dehydrorhamnose reductase, EC 1.1.1.133
   DTDP-4-dehydro-6-deoxy-L-mannose + H+ + Nicotinamide adenine dinucleotide phosphate - reduced => DTDP-L-rhamnose + Nicotinamide adenine dinucleotide phosphate  (cytosol)
   Genes: WP_027864475.1 or WP_027866808.1 or WP_084416605.1

89. UTP-glucose-1-phosphate uridylyltransferase (irreversible), EC 2.7.7.9
   D-Glucose 1-phosphate + H+ + UTP => Diphosphate + UDPglucose  (cytosol)
   Genes: WP_027865332.1

90. UDPglucose 6-dehydrogenase, EC 1.1.1.22
   H2O + 2 Nicotinamide adenine dinucleotide + UDPglucose => 3 H+ + 2 Nicotinamide adenine dinucleotide - reduced + UDP-D-glucuronate  (cytosol)
   Genes: WP_027864555.1 or WP_036213769.1

91. Glutamine-fructose-6-phosphate transaminase, EC 2.6.1.16
   D-Fructose 6-phosphate + L-Glutamine => D-Glucosamine 6-phosphate + L-Glutamate  (cytosol)
   Genes: WP_027864672.1 or WP_036213674.1

92. Phosphoglucosamine mutase, EC 5.4.2.10
   D-Glucosamine 1-phosphate <=> D-Glucosamine 6-phosphate  (cytosol)
   Genes: WP_027865023.1

93. Glutamate racemase, EC 5.1.1.3
   D-Glutamate <=> L-Glutamate  (cytosol)
   Genes: WP_027866881.1

94. Myo-inositol 1-phosphatase, EC 3.1.3.25
   H2O + 1D-myo-Inositol 1-phosphate => Myo-Inositol + Phosphate  (cytosol)
   Genes: WP_027866095.1

95. Undecaprenyl-diphosphatase
   H2O + Undecaprenyl diphosphate => H+ + Phosphate + Undecaprenyl phosphate  (cytosol)
   Genes: WP_027866556.1 or WP_027867091.1

96. Undecaprenyl phosphate 4-amino-4-deoxy L-arabinose synthase
   Undecaprenyl phosphate + Uridine 5''-diphospho-{beta}-4-deoxy-4-amino-L-arabinose => Undecaprenyl phosphate-4-amino-4-deoxy-L-arabinose + UDP  (cytosol)
   Genes: WP_027867977.1

97. Undecaprenyl-diphosphatase (periplasm)
   H2O + Undecaprenyl diphosphate => H+ + Phosphate + Undecaprenyl phosphate  (periplasm)
   Genes: WP_027867091.1

98. UDPgalactopyranose mutase, EC 5.4.99.9
   UDPgalactose => UDP-D-galacto-1,4-furanose  (cytosol)
   Genes: WP_027866565.1

99. GDP-mannose phyrophosphatase, EC 3.6.1.21
   GDP-D-mannose + H2O => GMP + 2 H+ + D-Mannose 1-phosphate  (cytosol)
   Genes: WP_027866124.1

100. Mannose-1-phosphate guanylyltransferase (GDP), EC 2.7.7.22
   GDP + H+ + D-Mannose 1-phosphate => GDP-D-mannose + Phosphate  (cytosol)
   Genes: WP_027864748.1

Genes: WP_027865297.1, WP_027863715.1, WP_027864043.1, WP_027864140.1, WP_027864590.1, WP_027866101.1, WP_027867598.1, WP_027863714.1, WP_027863717.1, WP_027864579.1, WP_027865388.1, WP_027865391.1, WP_027866770.1, WP_027864488.1, WP_027866659.1, WP_027867867.1, WP_027865591.1, WP_027864916.1, WP_027864917.1, WP_027865263.1, WP_027867408.1, WP_051306182.1, WP_027864670.1, WP_027866524.1, WP_027864474.1, WP_027867815.1, WP_027865332.1, WP_027866124.1, WP_027864672.1, WP_036213674.1, WP_027866881.1, WP_027864748.1, WP_027866095.1, WP_027867872.1, WP_027865023.1, WP_027864473.1, WP_027864475.1, WP_027866808.1, WP_084416605.1, WP_027864476.1, WP_027867814.1, WP_036213131.1, WP_027867874.1, WP_027866449.1, WP_027867869.1, WP_027867871.1, WP_027867868.1, WP_027866215.1, WP_027866556.1, WP_027867091.1, WP_027866565.1, WP_027864555.1, WP_036213769.1, WP_027867873.1, WP_027867977.1